Pathway: Glyoxylate and dicarboxylate metabolism - Anoxybacillus sp. PDR2
KEGG pathway and00630
Organism: Anoxybacillus sp. PDR2 (Prokaryotes > Bacteria > Bacilli > Anoxybacillus)
Derived from the reference map by orthology, which does not show that the pathway is active here.
Class: Metabolism > Carbohydrate metabolism

## Glyoxylate cycle (module M00012, complete in this genome)
1) Acetyl-CoA + Oxaloacetate <=> Citrate. Citrate + CoA <=> Acetyl-CoA + H2O + Oxaloacetate (R00351, EC 2.3.3.1, 2.3.3.5). Catalysed by citrate synthase: mmgD (GRQ40_02840); 2-methylcitrate synthase: citZ (GRQ40_14510).
2) Citrate <=> cis-Aconitate. Citrate <=> cis-Aconitate + H2O (R01325, EC 4.2.1.3). Catalysed by aconitate hydratase A / 2-methylisocitrate dehydratase: acnA (GRQ40_07435).
3) cis-Aconitate <=> Isocitrate. Isocitrate <=> cis-Aconitate + H2O (R01900, EC 4.2.1.3). Catalysed by aconitate hydratase A / 2-methylisocitrate dehydratase: acnA.
4) Isocitrate => Glyoxylate. Isocitrate <=> Succinate + Glyoxylate (R00479, EC 4.1.3.1). Catalysed by isocitrate/methylisocitrate lyase: aceA (GRQ40_03845).
5) Acetyl-CoA + Glyoxylate <=> (S)-Malate. (S)-Malate + CoA <=> Acetyl-CoA + H2O + Glyoxylate (R00472, EC 2.3.3.9). Catalysed by malate synthase: GRQ40_05330.
6) (S)-Malate <=> Oxaloacetate. (S)-Malate + NAD+ <=> Oxaloacetate + NADH + H+ (R00342, EC 1.1.1.37). Catalysed by malate dehydrogenase: mdh (GRQ40_14500).

## Propanoyl-CoA metabolism, propanoyl-CoA => succinyl-CoA (module M00741, partly present)
1) Propanoyl-CoA => (S)-Methylmalonyl-CoA. ATP + Propanoyl-CoA + HCO3- <=> ADP + Orthophosphate + (S)-Methylmalonyl-CoA (R01859, EC 6.4.1.3). Catalysed by propionyl-CoA carboxylase beta subunit: GRQ40_12465.
2) (S)-Methylmalonyl-CoA => (R)-Methylmalonyl-CoA. (R)-Methylmalonyl-CoA <=> (S)-Methylmalonyl-CoA (R02765, EC 5.1.99.1). Catalysed by methylmalonyl-CoA/ethylmalonyl-CoA epimerase: mce (GRQ40_12470).
3) (R)-Methylmalonyl-CoA <=> Succinyl-CoA (R00833, EC 5.4.99.2). Catalysed by methylmalonyl-CoA mutase: scpA (GRQ40_12530), GRQ40_12535.

## Further reactions
- Acetyl-CoA => Acetoacetyl-CoA. 2 Acetyl-CoA <=> CoA + Acetoacetyl-CoA (R00238, EC 2.3.1.9). Catalysed by acetyl-CoA C-acetyltransferase: GRQ40_17785.
- (2S)-Ethylmalonyl-CoA <=> (2R)-Ethylmalonyl-CoA (R09979, EC 5.1.99.1). Catalysed by methylmalonyl-CoA/ethylmalonyl-CoA epimerase: mce.
- Glycolate + Oxygen <=> Glyoxylate + Hydrogen peroxide (R00475, EC 1.1.3.15). Catalysed by glycolate dehydrogenase FAD-linked subunit: glcD (GRQ40_02480), GRQ40_05325; glycolate dehydrogenase FAD-binding subunit: GRQ40_05315; glycolate dehydrogenase iron-sulfur subunit: GRQ40_02485, GRQ40_05320.
- Glycine => L-Serine. 5,10-Methylenetetrahydrofolate + Glycine + H2O <=> Tetrahydrofolate + L-Serine (R00945, EC 2.1.2.1). Catalysed by glycine hydroxymethyltransferase: GRQ40_17625.
- Hydroxypyruvate => D-Glycerate. D-Glycerate + NAD+ <=> Hydroxypyruvate + NADH + H+ (R01388, EC 1.1.1.26). Catalysed by glyoxylate reductase: GRQ40_15575.
- Hydroxypyruvate => D-Glycerate. D-Glycerate + NADP+ <=> Hydroxypyruvate + NADPH + H+ (R01392, EC 1.1.1.79). Catalysed by glyoxylate/succinic semialdehyde reductase: GRQ40_02375.
- Glycine => Ammonia. Glycine + Tetrahydrofolate + NAD+ <=> 5,10-Methylenetetrahydrofolate + Ammonia + CO2 + NADH + H+ (R01221, EC 1.4.1.27). Catalysed by glycine cleavage system P protein (glycine dehydrogenase) subunit 1: GRQ40_12870; glycine cleavage system P protein (glycine dehydrogenase) subunit 2: GRQ40_12865; dihydrolipoyl dehydrogenase: lpdA (GRQ40_04860), lpdA (GRQ40_05915), lpdA (GRQ40_10570), lpdA (GRQ40_12555); glycine cleavage system T protein (aminomethyltransferase): gcvT (GRQ40_12875); glycine cleavage system H protein: gcvH (GRQ40_15800).
- Glycolate <=> Glyoxylate. Glycolate + NADP+ <=> Glyoxylate + NADPH + H+ (R00465, EC 1.1.1.79). Catalysed by glyoxylate/succinic semialdehyde reductase: GRQ40_02375.
- Glycolate => Glyoxylate. Glycolate + Acceptor <=> Glyoxylate + Reduced acceptor (R00476, EC 1.1.99.14). Catalysed by glycolate dehydrogenase FAD-linked subunit: glcD, GRQ40_05325; glycolate dehydrogenase FAD-binding subunit: GRQ40_05315; glycolate dehydrogenase iron-sulfur subunit: GRQ40_02485, GRQ40_05320.
- Glycolate <=> Glyoxylate. Glycolate + NAD+ <=> Glyoxylate + NADH + H+ (R00717, EC 1.1.1.26). Catalysed by glyoxylate reductase: GRQ40_15575.
- L-Glutamate => L-Glutamine. ATP + L-Glutamate + Ammonia <=> ADP + Orthophosphate + L-Glutamine (R00253, EC 6.3.1.2). Catalysed by glutamine synthetase: glnA (GRQ40_07310), glnA (GRQ40_09565).
- D-Glycerate => 2-Phospho-D-glycerate. D-Glycerate + ATP <=> 2-Phospho-D-glycerate + ADP (R08572, EC 2.7.1.165). Catalysed by glycerate 2-kinase: GRQ40_18045.
- Acetate => Acetyl-CoA. ATP + Acetate + CoA <=> AMP + Diphosphate + Acetyl-CoA (R00235, EC 6.2.1.1). Catalysed by acetyl-CoA synthetase: GRQ40_14640, GRQ40_14690, acsA (GRQ40_14745).
- 4-Hydroxy-2-oxoglutarate <=> Pyruvate + Glyoxylate (R00470, EC 4.1.3.42). Catalysed by 2-dehydro-3-deoxyphosphogluconate aldolase / (4S)-4-hydroxy-2-oxoglutarate aldolase: eda (GRQ40_07655).
- N-Formylderivatives => Formate. 10-Formyltetrahydrofolate + H2O <=> Formate + Tetrahydrofolate (R00944, EC 3.5.1.10). Catalysed by formyltetrahydrofolate deformylase: purU (GRQ40_08665).
- N-Formylderivatives => Formate. L-Formylkynurenine + H2O <=> Formate + L-Kynurenine (R01959, EC 3.5.1.9). Catalysed by arylformamidase: kynB (GRQ40_07870), GRQ40_12415.

## Compounds on the reference map, across all species
Oxygen; CO2; Ammonia; Pyruvate; Acetyl-CoA; L-Glutamate; 2-Oxoglutarate; Hydrogen peroxide; Acetate; Oxaloacetate; Glycine; Succinate; Glyoxylate; L-Aspartate; Formate; L-Glutamine; L-Serine; Succinyl-CoA; Propanoyl-CoA; Glycerone phosphate; Butanoyl-CoA; (S)-Malate; Citrate; Glycolate; Hydroxypyruvate; 3-Phospho-D-glycerate; Oxalate; D-Glycerate; Glycolaldehyde; Isocitrate; Oxalyl-CoA; Acetoacetyl-CoA; cis-Aconitate; meso-Tartaric acid; 2-Phospho-D-glycerate; (S)-Methylmalonyl-CoA; Formyl-CoA; Crotonoyl-CoA; Pentanoyl-CoA; (R,R)-Tartaric acid; Dihydroxyfumarate; 2-Phosphoglycolate; 4-Hydroxy-2-oxoglutarate; 2-Hydroxy-3-oxopropanoate; D-Ribulose 1,5-bisphosphate; (R)-Methylmalonyl-CoA; Ethylene glycol; Mesaconate; 3-Ethylmalate; 3-Oxalomalate; 3-Propylmalate; Formyl phosphate; 2-Hydroxy-3-oxoadipate; 2-Hydroxy-3-oxosuccinate; trans-2,3-Epoxysuccinate; (R)-3-Hydroxybutanoyl-CoA; L-threo-3-Methylaspartate; L-Malyl-CoA; Iminoaspartate; L-erythro-3-Methylmalyl-CoA; 2-Methylfumaryl-CoA; N-Formylderivatives; (2S)-Ethylmalonyl-CoA; (2S)-Methylsuccinyl-CoA; D-erythro-3-Hydroxyaspartate; (2R)-Ethylmalonyl-CoA; D-Ribulose 1-phosphate

## Modules complete in this genome
- Glyoxylate cycle (M00012)
- Glycine cleavage system (M00621)

## Related pathways
- Glycolysis / Gluconeogenesis; Citrate cycle (TCA cycle); Pentose phosphate pathway; Ascorbate and aldarate metabolism; Fatty acid degradation; Purine metabolism; Alanine, aspartate and glutamate metabolism; Glycine, serine and threonine metabolism; Cysteine and methionine metabolism; Pyruvate metabolism; Carbon fixation by Calvin cycle; Vitamin B6 metabolism; Nitrogen metabolism
